# Photosynthesis > photophosphorylation > chlororespiration > NADH dehydrogenase-like (NDH) complex > membrane subcomplex M > component NdhA

Organism: Physcomitrium patens
Source: MapMan bin assignment (MapMan store resource 542)

Genes assigned to this bin (1):
- q6yxp8|nu1c_phypa

Identifier: 1.1.8.1.1.1
Parent bin: Photosynthesis > photophosphorylation > chlororespiration > NADH dehydrogenase-like (NDH) complex > membrane subcomplex M
